One subsystem of EMBL GEMs Loktanella hongkongensis DSM 17492, a genome-scale metabolic model of Loktanella hongkongensis DSM 17492: 36 reactions and 25 genes.
The model file names no subsystems; reactions are grouped by the subsystem or pathway that their identifiers have in BiGG, VMH, KEGG or MetaCyc, so a group may be only a fragment of its pathway.

reaction | equation | compartment | EC | gene rule | PMID
Acetylornithine deacetylase | N2-Acetyl-L-ornithine + H2O → Acetate + Ornithine | cytosol | 3.5.1.16 | WP_017928290.1 | -
Ornithine carbamoyltransferase | Carbamoyl phosphate + Ornithine ⇌ L-Citrulline + H+ + Phosphate | cytosol | 2.1.3.3 | WP_017928210.1 | -
Argininosuccinate synthase | L-Aspartate + ATP + L-Citrulline → AMP + N(omega)-(L-Arginino)succinate + H+ + Diphosphate | cytosol | 6.3.4.5 | WP_017927770.1 | -
Argininosuccinate lyase | N(omega)-(L-Arginino)succinate ⇌ L-Arginine + Fumarate | cytosol | 4.3.2.1 | WP_026147606.1 | -
L Arginine pyruvate transaminase | L-Arginine + Pyruvate ⇌ L-Alanine + 2-Oxoarginine | cytosol | 2.6.1.84 | WP_033315581.1 | -
Oxoarginine decarboxylase | H+ + 2-Oxoarginine → CO2 + 4-Guanidinobutanal | cytosol | 4.1.1.75 | WP_017927162.1 | -
4 Guanidinobutanoate | H2O + Nicotinamide adenine dinucleotide + 4-Guanidinobutanal → 2 H+ + Nicotinamide adenine dinucleotide - reduced + 4 Guanidinobutanoate | cytosol | 1.2.1.54 | - | -
4-Guanidinobutanoate amidinohydrolase | H2O + 4 Guanidinobutanoate → 4-Aminobutanoate + Urea | cytosol | 3.5.3.7 | - | -
4-aminobutyrate transaminase | 4-Aminobutanoate + 2-Oxoglutarate → L-Glutamate + Succinic semialdehyde | cytosol | 2.6.1.19 | WP_017928208.1 | -
N-acetylglutamate synthase | Acetyl-CoA + L-Glutamate → N-Acetyl-L-glutamate + Coenzyme A + H+ | cytosol | 2.3.1.1 | WP_017927738.1 | -
Acetylglutamate kinase | N-Acetyl-L-glutamate + ATP → N-Acetyl-L-glutamyl 5-phosphate + ADP | cytosol | 2.7.2.8 | WP_081610562.1 | -
N-acetyl-g-glutamyl-phosphate reductase | N-Acetyl-L-glutamate 5-semialdehyde + Nicotinamide adenine dinucleotide phosphate + Phosphate ⇌ N-Acetyl-L-glutamyl 5-phosphate + H+ + Nicotinamide adenine dinucleotide phosphate - reduced | cytosol | 1.2.1.38 | - | -
Acetylornithine transaminase | N2-Acetyl-L-ornithine + 2-Oxoglutarate ⇌ N-Acetyl-L-glutamate 5-semialdehyde + L-Glutamate | cytosol | 2.6.1.11 | WP_017928208.1 | -
N-acetylornithine deacetylase | N-Acetyl-L-glutamate 5-semialdehyde + H2O → Acetate + L-Glutamate 5-semialdehyde | cytosol | - | WP_017928290.1 | -
L-glutamate 5-semialdehyde dehydratase (spontaneous) | L-Glutamate 5-semialdehyde → 1-Pyrroline-5-carboxylate + H+ + H2O | cytosol | - | none (spontaneous) | -
1-pyrroline-5-carboxylate dehydrogenase | 1-Pyrroline-5-carboxylate + 2 H2O + Nicotinamide adenine dinucleotide → L-Glutamate + H+ + Nicotinamide adenine dinucleotide - reduced | cytosol | 1.5.1.12 | WP_017929659.1 | -
Glutamate 5-kinase | ATP + L-Glutamate → ADP + L-Glutamate 5-phosphate | cytosol | 2.7.2.11 | WP_017928734.1 | -
Glutamate-5-semialdehyde dehydrogenase | L-Glutamate 5-phosphate + H+ + Nicotinamide adenine dinucleotide phosphate - reduced → L-Glutamate 5-semialdehyde + Nicotinamide adenine dinucleotide phosphate + Phosphate | cytosol | 1.2.1.41 | WP_017928733.1 | -
Pyrroline-5-carboxylate reductase | 1-Pyrroline-5-carboxylate + 2 H+ + Nicotinamide adenine dinucleotide phosphate - reduced → Nicotinamide adenine dinucleotide phosphate + L-Proline | cytosol | 1.5.1.2 | WP_017928172.1 | -
Proline dehydrogenase | Flavin adenine dinucleotide oxidized + L-Proline → 1-Pyrroline-5-carboxylate + Flavin adenine dinucleotide reduced + H+ | cytosol | 1.5.99.8 | WP_017929659.1 | -
Succinate-semialdehyde dehydrogenase (NAD) | H2O + Nicotinamide adenine dinucleotide + Succinic semialdehyde → 2 H+ + Nicotinamide adenine dinucleotide - reduced + Succinate | cytosol | 1.2.1.24 | WP_017929213.1 | -
Succinate-semialdehyde dehydrogenase (NADP) | H2O + Nicotinamide adenine dinucleotide phosphate + Succinic semialdehyde → 2 H+ + Nicotinamide adenine dinucleotide phosphate - reduced + Succinate | cytosol | 1.2.1.79 | WP_017928000.1 or WP_017929213.1 | -
Arginine succinyltransferase | L-Arginine + Succinyl-CoA → Coenzyme A + H+ + N2-Succinyl-L-arginine | cytosol | 2.3.1.109 | - | -
Succinylarginine dihydrolase | 2 H+ + 2 H2O + N2-Succinyl-L-arginine → CO2 + 2 Ammonium + N2-Succinyl-L-ornithine | cytosol | 3.5.3.23 | WP_017928208.1 | -
Succinylornithine transaminase | 2-Oxoglutarate + N2-Succinyl-L-ornithine → L-Glutamate + N2-Succinyl-L-glutamate 5-semialdehyde | cytosol | 2.6.1.81 | WP_017928208.1 | -
Succinylglutamic semialdehyde dehydrogenase | H2O + Nicotinamide adenine dinucleotide + N2-Succinyl-L-glutamate 5-semialdehyde → 2 H+ + Nicotinamide adenine dinucleotide - reduced + N2-Succinyl-L-glutamate | cytosol | 1.2.1.71 | - | -
Succinylglutamate desuccinylase | H2O + N2-Succinyl-L-glutamate → L-Glutamate + Succinate | cytosol | 3.5.1.96 | - | -
Ornithine cyclodeaminase | Ornithine → Ammonium + L-Proline | cytosol | 4.3.1.12 | WP_017927934.1 or WP_017929786.1 | -
Ornithine Decarboxylase | H+ + Ornithine → CO2 + Putrescine | cytosol | 4.1.1.17 | WP_017927358.1 | -
Putrescine Transaminase | 2-Oxoglutarate + Putrescine → 4-Aminobutanal + L-Glutamate | cytosol | 2.6.1.82 | - | -
Aminobutyraldehyde dehydrogenase | 4-Aminobutanal + H2O + Nicotinamide adenine dinucleotide → 4-Aminobutanoate + 2 H+ + Nicotinamide adenine dinucleotide - reduced | cytosol | 1.2.1.3 | WP_017929631.1 | -
Ornithine transaminase | 2-Oxoglutarate + Ornithine → L-Glutamate + L-Glutamate 5-semialdehyde | cytosol | 2.6.1.13 | WP_017928208.1 | -
Aminopeptidase (pro-gly) | H2O + L-Prolinylglycine → Glycine + L-Proline | cytosol | - | WP_017927345.1 or WP_017927921.1 or WP_017929384.1 | -
Carbamoyl-phosphate synthase (glutamine-hydrolysing) | 2 ATP + L-Glutamine + H2O + Bicarbonate → 2 ADP + Carbamoyl phosphate + L-Glutamate + 2 H+ + Phosphate | cytosol | 6.3.5.5 | WP_017927182.1 or WP_017928177.1 or (WP_017927182.1 and WP_017928177.1) | -
Glutathionylspermidine amidase | Glutathionylspermidine + H2O → Reduced glutathione + Spermidine | cytosol | 3.5.1.-, 3.5.1.78 | WP_017928596.1 | -
Glutathionylspermidine synthetase | ATP + Reduced glutathione + Spermidine → ADP + Glutathionylspermidine + H+ + Phosphate | cytosol | 6.3.1.8, 6.3.1.9 | WP_017928596.1 | -

Subsystem: Arginine and proline metabolism